Organism: Pseudomonas fluvialis. Proteins placed by automatic annotation (unreviewed entries).

Sub-pathway: KDO(2)-lipid A from CMP-3-deoxy-D-manno-octulosonate and lipid IV(A)
Step 3 of 4: Kdo2-lipid IVA acyltransferase (EC 2.3.1.241). Genes: lpxL (HNP49_001429, A0A7X0BRG3)
  an alpha-Kdo-(2->4)-alpha-Kdo-(2->6)-lipid IVA + a fatty acyl-[ACP] = an alpha-Kdo-(2->4)-alpha-Kdo-(2->6)-(acyl)-lipid IVA + holo-[ACP] [RHEA:69396]

Not placed at a step:
Other members. Genes: acpP (HNP49_001036, A0A7X0ETB8)

Pathway: KDO(2)-lipid A biosynthesis (glycolipid biosynthesis) in Pseudomonas fluvialis.
